L-valine biosynthesis in Granulicella mallensis MP5ACTX8

Class: Amino-acid biosynthesis. Proteins placed by automatic annotation (unreviewed entries).

Sub-pathway: L-valine from pyruvate
Step 1 of 4: acetolactate synthase (EC 2.2.1.6). Genes: AciX8_1229 (G8NXY5), AciX8_1231 (G8NXY7)
  2 pyruvate + H(+) = (2S)-2-acetolactate + CO2 [RHEA:25249]
Step 2 of 4: ketol-acid reductoisomerase (NADP(+)) (EC 1.1.1.86); ketol-acid reductoisomerase [NAD(P)(+)] (EC 1.1.1.383). Genes: ilvC (AciX8_1228, G8NXY4)
  (2R)-2,3-dihydroxy-3-methylbutanoate + NADP(+) = (2S)-2-acetolactate + NADPH + H(+) [RHEA:22068]
  (2R,3R)-2,3-dihydroxy-3-methylpentanoate + NADP(+) = (S)-2-ethyl-2-hydroxy-3-oxobutanoate + NADPH + H(+) [RHEA:13493]
Step 3 of 4: dihydroxy-acid dehydratase (EC 4.2.1.9). Genes: ilvD (AciX8_1233, G8NXY9)
  (2R,3R)-2,3-dihydroxy-3-methylpentanoate = (S)-3-methyl-2-oxopentanoate + H2O [RHEA:27694]
  (2R)-2,3-dihydroxy-3-methylbutanoate = 3-methyl-2-oxobutanoate + H2O [RHEA:24809]
Step 4 of 4: branched-chain-amino-acid transaminase (EC 2.6.1.42). Genes: ilvE (AciX8_0599, G8NQ93)
  L-isoleucine + 2-oxoglutarate = (S)-3-methyl-2-oxopentanoate + L-glutamate [RHEA:24801]
  L-leucine + 2-oxoglutarate = 4-methyl-2-oxopentanoate + L-glutamate [RHEA:18321]
  L-valine + 2-oxoglutarate = 3-methyl-2-oxobutanoate + L-glutamate [RHEA:24813]
